Organism: Pandoraea morbifera. Proteins placed by automatic annotation (unreviewed entries).

Sub-pathway: UDP-N-acetyl-alpha-D-glucosamine from N-acetyl-alpha-D-glucosamine 1-phosphate
Step 1 of 1: UDP-N-acetylglucosamine diphosphorylase (EC 2.7.7.23); glucosamine-1-phosphate N-acetyltransferase (EC 2.3.1.157). Genes: glmU (PMO31116_01303, A0A5E4TFI5)
  N-acetyl-alpha-D-glucosamine 1-phosphate + UTP + H(+) = UDP-N-acetyl-alpha-D-glucosamine + diphosphate [RHEA:13509]
  alpha-D-glucosamine 1-phosphate + acetyl-CoA = N-acetyl-alpha-D-glucosamine 1-phosphate + CoA + H(+) [RHEA:13725]

Pathway: UDP-N-acetyl-alpha-D-glucosamine biosynthesis (nucleotide-sugar biosynthesis) in Pandoraea morbifera.
